Clusters of the STRING functional association network
Organism: Blastocystis sp. ATCC 50177/Nand II
Each line gives the genes, then the name.

AV274_5598, AV274_5300, AV274_3992, AV274_4994, AV274_2159, AV274_1614, AV274_1244, AV274_1601, AV274_1110, AV274_0314, AV274_0118 -> Spindle, and Kinesin-like protein
AV274_5598, AV274_4994, AV274_1614, AV274_1601, AV274_0314, AV274_0118 -> Microtubule plus-end binding, and Kinesin-like protein
AV274_4768, AV274_2738, AV274_2604, AV274_1348, AV274_0452 -> Kinesin-like protein
AV274_3499, AV274_2539, AV274_1367, AV274_0629, AV274_0480, AV274_0058 -> Kinetochore, and Basic region leucin zipper
AV274_6458, AV274_6093, AV274_6108, AV274_5986, AV274_5880, AV274_6559, AV274_6477, AV274_5898, AV274_5000, AV274_4905, AV274_5674, AV274_5123, AV274_4277, AV274_4783, AV274_3302, AV274_3980, AV274_4335, AV274_3256, AV274_4125, AV274_4117, AV274_3829, AV274_3835, AV274_3767, AV274_3549, AV274_3023, AV274_2116, AV274_2141, AV274_2841, AV274_1828, AV274_2256, AV274_1473, AV274_1293, AV274_1131, AV274_1156, AV274_0965, AV274_0840, AV274_0852, AV274_1654, AV274_1603, AV274_1838, AV274_0475, AV274_0973, AV274_0127, AV274_0695, AV274_0675, AV274_0881, AV274_0742, AV274_0455 -> Proteasome
AV274_6458, AV274_6108, AV274_5986, AV274_5880, AV274_6559, AV274_6477, AV274_5898, AV274_5000, AV274_4905, AV274_5674, AV274_4277, AV274_4783, AV274_3302, AV274_3980, AV274_4335, AV274_3256, AV274_4125, AV274_3829, AV274_3767, AV274_3549, AV274_3023, AV274_2116, AV274_2141, AV274_2841, AV274_1828, AV274_2256, AV274_1473, AV274_1293, AV274_1131, AV274_1156, AV274_0965, AV274_0840, AV274_0852, AV274_1654, AV274_1603, AV274_1838, AV274_0475, AV274_0973, AV274_0127, AV274_0695, AV274_0675, AV274_0881, AV274_0455 -> Proteasome
AV274_6458, AV274_6108, AV274_5986, AV274_5880, AV274_6559, AV274_6477, AV274_5898, AV274_5000, AV274_4905, AV274_4277, AV274_4783, AV274_3302, AV274_3980, AV274_4335, AV274_3256, AV274_4125, AV274_3829, AV274_3767, AV274_3549, AV274_3023, AV274_2116, AV274_2141, AV274_2841, AV274_1828, AV274_2256, AV274_1473, AV274_1293, AV274_1156, AV274_0965, AV274_0840, AV274_0852, AV274_1603, AV274_1838, AV274_0973, AV274_0127, AV274_0695, AV274_0881, AV274_0455 -> Proteasome
AV274_5986, AV274_5880, AV274_6559, AV274_6477, AV274_5898, AV274_4905, AV274_4277, AV274_3980, AV274_4335, AV274_4125, AV274_3767, AV274_3549, AV274_3023, AV274_2116, AV274_2841, AV274_1828, AV274_1293, AV274_1156, AV274_0840, AV274_0852, AV274_1838, AV274_0973, AV274_0127, AV274_0695, AV274_0881 -> Proteasome complex
AV274_5986, AV274_5880, AV274_6559, AV274_6477, AV274_5898, AV274_4335, AV274_4125, AV274_3767, AV274_3549, AV274_3023, AV274_2841, AV274_1828, AV274_1156, AV274_0840, AV274_0852, AV274_1838, AV274_0973, AV274_0127, AV274_0695, AV274_0881 -> Proteasome complex
AV274_5880, AV274_6559, AV274_5898, AV274_4335, AV274_4125, AV274_3767, AV274_3023, AV274_2841, AV274_1156, AV274_0852, AV274_1838, AV274_0973, AV274_0127, AV274_0881 -> Proteasome subunit, and Proteasome-activating activity
AV274_6458, AV274_6108, AV274_5000, AV274_4783, AV274_3302, AV274_3256, AV274_3829, AV274_2256, AV274_1473, AV274_0965, AV274_1603 -> Mixed, incl. Proteasome regulatory particle, lid subcomplex, and Proteasome storage granule
AV274_6108, AV274_5000, AV274_3302, AV274_3256, AV274_3829, AV274_1473 -> Proteasome storage granule, and Proteasome regulatory particle, lid subcomplex
AV274_6231, AV274_4960, AV274_4970, AV274_4900, AV274_5506, AV274_5471, AV274_4754, AV274_4674, AV274_4672, AV274_4655, AV274_5209, AV274_5435, AV274_4956, AV274_4241, AV274_4596, AV274_3806, AV274_4628, AV274_4090, AV274_3927, AV274_3328, AV274_3128, AV274_2763, AV274_2608, AV274_2356, AV274_1346, AV274_1927, AV274_1980, AV274_0996, AV274_1814, AV274_1816, AV274_1457, AV274_1339, AV274_0482, AV274_1066, AV274_0089, AV274_1011, AV274_0563, AV274_0484, AV274_0628, AV274_0115, AV274_0128 -> Mixed, incl. Ubiquitin conjugating enzyme activity, and Cullin family protein binding
AV274_4960, AV274_4970, AV274_5506, AV274_5471, AV274_4754, AV274_4674, AV274_4672, AV274_5209, AV274_4956, AV274_4241, AV274_4596, AV274_3806, AV274_4628, AV274_4090, AV274_3927, AV274_3328, AV274_3128, AV274_2763, AV274_2608, AV274_1346, AV274_1927, AV274_1980, AV274_0996, AV274_1814, AV274_1816, AV274_1457, AV274_1339, AV274_0482, AV274_1066, AV274_0089, AV274_1011, AV274_0563, AV274_0484, AV274_0628, AV274_0115, AV274_0128 -> Mixed, incl. Ubiquitin conjugating enzyme activity, and Ubiquitin activating enzyme activity
AV274_4970, AV274_5471, AV274_4754, AV274_4674, AV274_4672, AV274_5209, AV274_4956, AV274_4596, AV274_3806, AV274_4090, AV274_3927, AV274_3328, AV274_3128, AV274_2763, AV274_2608, AV274_1927, AV274_1980, AV274_0996, AV274_1814, AV274_1816, AV274_1457, AV274_0482, AV274_1066, AV274_0089, AV274_1011, AV274_0484, AV274_0628, AV274_0115, AV274_0128 -> Mixed, incl. Ubiquitin conjugating enzyme activity, and Ubiquitin activating enzyme activity
AV274_4970, AV274_5471, AV274_4754, AV274_4672, AV274_5209, AV274_4956, AV274_4596, AV274_3806, AV274_3328, AV274_3128, AV274_2763, AV274_2608, AV274_1927, AV274_1980, AV274_0996, AV274_1814, AV274_1816, AV274_1457, AV274_0482, AV274_1066, AV274_0089, AV274_1011, AV274_0628, AV274_0115 -> Mixed, incl. Ubiquitin conjugating enzyme activity, and Ubiquitin activating enzyme activity
AV274_4970, AV274_5471, AV274_4754, AV274_4672, AV274_5209, AV274_1927, AV274_1814, AV274_0482, AV274_1066, AV274_0089, AV274_0628, AV274_0115 -> Ubiquitin-conjugating enzyme E2, and Ubiquitin activating enzyme activity
AV274_4970, AV274_5471, AV274_4754, AV274_5209, AV274_1927, AV274_0482 -> Ubiquitin-conjugating enzyme E2, and Ubiquitin conjugation factor E4
AV274_4672, AV274_1814, AV274_1066, AV274_0089, AV274_0628, AV274_0115 -> Ubiquitin-conjugating enzyme, active site, and Ubiquitin activating enzyme activity
AV274_4956, AV274_4596, AV274_3806, AV274_3328, AV274_3128, AV274_2763, AV274_2608, AV274_1980, AV274_0996, AV274_1816, AV274_1457, AV274_1011 -> Mixed, incl. Cullin family protein binding, and Ubiquitin conjugating enzyme activity
AV274_4956, AV274_4596, AV274_2763, AV274_2608, AV274_0996, AV274_1816, AV274_1457 -> Mixed, incl. Cullin family protein binding, and Phosphatidylinositol 3- and 4-kinase
AV274_6547, AV274_4217, AV274_5050, AV274_5444, AV274_4553, AV274_5398, AV274_4541, AV274_4158, AV274_3435, AV274_2780, AV274_2292, AV274_2406, AV274_1819, AV274_1888, AV274_0939, AV274_1610, AV274_1930, AV274_0687, AV274_1415, AV274_0498, AV274_0846 -> Cytosolic large ribosomal subunit
AV274_4960, AV274_5506, AV274_4241, AV274_1346, AV274_0563 -> Mixed, incl. Helicase/UvrB, N-terminal, and Heat shock chaperonin-binding
AV274_6537, AV274_6542, AV274_6305, AV274_5845, AV274_6128, AV274_5957, AV274_4780, AV274_4668, AV274_4813, AV274_4989, AV274_3778, AV274_4781, AV274_3711, AV274_4577, AV274_3517, AV274_3513, AV274_3408, AV274_3204, AV274_1781, AV274_2602, AV274_1043, AV274_0552, AV274_1576, AV274_0286, AV274_0728, AV274_1023 -> Cell cycle phase transition, and cullin-RING ubiquitin ligase complex
AV274_6537, AV274_6305, AV274_5957, AV274_4780, AV274_4813, AV274_3778, AV274_4781, AV274_3711, AV274_4577, AV274_3517, AV274_3513, AV274_3204, AV274_1043, AV274_0552, AV274_0286, AV274_1023 -> Cyclin-dependent protein kinase holoenzyme complex, and Polo-like kinase mediated events
AV274_6537, AV274_3778, AV274_4781, AV274_3711, AV274_3517, AV274_0552, AV274_0286 -> Cell cycle phase transition, and Retinoblastoma-associated protein, B-box
AV274_6547, AV274_4217, AV274_5050, AV274_4553, AV274_4158, AV274_3435, AV274_2406, AV274_1819, AV274_1888, AV274_0939, AV274_1610, AV274_1930, AV274_0687, AV274_1415, AV274_0498, AV274_0846 -> Mixed, incl. Cytoplasmic translation, and Ribosomal protein L14
AV274_5957, AV274_4780, AV274_4577, AV274_3513, AV274_1043 -> Cyclin, and Polo-like kinase mediated events
AV274_6542, AV274_5845, AV274_6128, AV274_4668, AV274_4989, AV274_3408, AV274_1781, AV274_2602, AV274_1576, AV274_0728 -> Anaphase-promoting complex
AV274_5845, AV274_4989, AV274_3408, AV274_2602, AV274_0728 -> Anaphase-promoting complex-dependent catabolic process
AV274_6547, AV274_4217, AV274_5050, AV274_4158, AV274_3435, AV274_2406, AV274_1819, AV274_1888, AV274_1610, AV274_1930 -> Mixed, incl. Ribosomal protein P2, and Ribosomal protein L14
AV274_6279, AV274_6118, AV274_5349, AV274_5086, AV274_4749, AV274_5031, AV274_5212, AV274_3963, AV274_4932, AV274_4288, AV274_4514, AV274_3392, AV274_3098, AV274_3859, AV274_2933, AV274_2730, AV274_2469, AV274_3090, AV274_2025, AV274_2031, AV274_0994, AV274_1466, AV274_0717, AV274_0296, AV274_0321, AV274_1235, AV274_0635, AV274_0945, AV274_0950, AV274_0708, AV274_0548 -> Mixed, incl. Hedgehog ligand biogenesis, and Protein quality control for misfolded or incompletely synthesized proteins
AV274_6279, AV274_6118, AV274_5349, AV274_5086, AV274_4749, AV274_5031, AV274_3963, AV274_4932, AV274_4288, AV274_4514, AV274_2933, AV274_2469, AV274_3090, AV274_2025, AV274_2031, AV274_0994, AV274_1466, AV274_0717, AV274_0296, AV274_0321, AV274_1235, AV274_0635, AV274_0945, AV274_0950, AV274_0548 -> Mixed, incl. Hedgehog ligand biogenesis, and Polyubiquitin modification-dependent protein binding
AV274_6279, AV274_5349, AV274_5031, AV274_3963, AV274_4288, AV274_2469, AV274_2031, AV274_0296, AV274_1235, AV274_0635, AV274_0945, AV274_0950 -> Mixed, incl. Ubiquitin binding, and VCP-NPL4-UFD1 AAA ATPase complex
AV274_5031, AV274_3963, AV274_2469, AV274_0945, AV274_0950 -> Mixed, incl. PT repeat, and UBX domain
AV274_6118, AV274_5086, AV274_4749, AV274_4514, AV274_2933, AV274_3090, AV274_0994, AV274_0717, AV274_0321, AV274_0548 -> Derlin, and Hedgehog ligand biogenesis
AV274_6118, AV274_5086, AV274_4749, AV274_0717, AV274_0548 -> Mixed, incl. Derlin, and Zinc finger, RING-CH-type
AV274_4158, AV274_3435, AV274_2406, AV274_1819, AV274_1930 -> Mixed, incl. Ribosomal protein P2, and Ribosomal protein L14
AV274_6226, AV274_6388, AV274_5342, AV274_4993, AV274_5857, AV274_5371, AV274_4054, AV274_4219, AV274_4418, AV274_3214, AV274_3358, AV274_3493, AV274_3033, AV274_2854, AV274_3194, AV274_2061, AV274_3120, AV274_2772, AV274_2631, AV274_1637, AV274_2255, AV274_2107, AV274_1999, AV274_0830, AV274_1853, AV274_0416, AV274_0831 -> AMP-binding enzyme, and Peptidyl-threonine modification
AV274_6226, AV274_6388, AV274_5342, AV274_5857, AV274_5371, AV274_4418, AV274_3214, AV274_3358, AV274_3493, AV274_3033, AV274_2854, AV274_3194, AV274_2061, AV274_3120, AV274_2772, AV274_2631, AV274_1637, AV274_2107, AV274_1999, AV274_0830, AV274_1853, AV274_0416 -> AMP-binding enzyme, and Peptidyl-threonine modification
